Pathway: Biosynthesis of vancomycin group antibiotics - Cellulomonas dongxiuzhuiae
KEGG pathway cdon01055
Organism: Cellulomonas dongxiuzhuiae (Prokaryotes > Bacteria > Actinomycetota > Cellulomonas)
The steps and any description are KEGG's general ones. This genome's genes are matched to them by orthology.
Only part of this genome's gene assignments is listed here.
Class: Metabolism > Metabolism of terpenoids and polyketides

## Reactions
- dTDP-glucose => dTDP-4-oxo-6-deoxy-D-glucose. dTDP-glucose <=> dTDP-4-oxo-6-deoxy-D-glucose + H2O (R06513, EC 4.2.1.46). Catalysed by dTDP-glucose 4,6-dehydratase: KKR89_08685, rfbB (KKR89_11910).
- (S)-4-Hydroxymandelate => 4-Hydroxyphenylglyoxylate. (S)-4-Hydroxymandelate + Oxygen <=> 4-Hydroxyphenylglyoxylate + Hydrogen peroxide (R06633, EC 1.1.3.46). Catalysed by 4-hydroxymandelate oxidase: KKR89_10780.
